Organism: Zea mays
Source: MapMan bin assignment (MapMan store resource 537)

Genes assigned to this bin (1):
- LOC100193602 (uncharacterized LOC100193602)

MapMan bin: Cell wall organisation > cutin and suberin > cuticular lipid formation > fatty acyl in-chain hydroxylase (CYP77A)
Identifier: 21.9.1.2
Parent bin: Cell wall organisation > cutin and suberin > cuticular lipid formation
